Organism: Zea mays NC358
Source: MaizeGDB_E2P2_NC358 E2P2 pathway table (computationally predicted pathway/genome database)

Steps:
1. L-serine + a tetrahydrofolate <=> glycine + a 5,10-methylenetetrahydrofolate + H2O (EC 2.1.2.1)
   enzyme: glycine hydroxymethyltransferase, encoded by Zm00037ab030310, Zm00037ab056820, Zm00037ab146770, Zm00037ab161670, Zm00037ab171170, Zm00037ab370440

Genes (6): Zm00037ab030310, Zm00037ab056820, Zm00037ab146770, Zm00037ab161670, Zm00037ab171170, Zm00037ab370440

The pathway described above is: glycine biosynthesis I

Identifier: GLYSYN-PWY
Pathway class: Glycine Biosynthesis
Linked pathways: L-serine -> L-serine biosynthesis I
Evidence in the reference record: experimental

Summary (from the reference record of this pathway):
General Background Saccharomyces cerevisiae can biosynthesize glycine via three different pathways. When the cells are grown with glucose as the carbon source, two alternative pathways operate. In one pathway L-threonine aldolase, encoded by GLY1, produces glycine from L-threonine (which is produced from the glycolytic intermediate oxaloacetate) (see glycine biosynthesis IV). In the other pathway glycine is formed from L-serine (a product of 3-phospho-D-glycerate, another glycolytic intermediate) via two serine hydroxymethyltransferases - a cytosolic enzyme (SHMT2) and a mitochondrial enzyme (SHMT1) (see glycine biosynthesis I). The two isoforms are reported to work in opposite directions, depending on the culture conditions [PMID 9398220]. When the cells are grown with a non-fermentable carbon source, such as ethanol and acetate, glycine is produced from glyoxylate, a product of the glyoxylate cycle, by the enzyme alanine--glyoxylate aminotransferase 1 (see glycine biosynthesis III). About This Pathway This single reaction pathway, catalyzed by serine hydroxymethyltransferase, is the major pathway for biosynthesis of glycine in Escherichia coli K-12, and the main source for one carbon units, which are stored in the form of 5,10-methylenetetrahydropteroyl mono-L-glutamate. In Saccharomyces cerevisiae, mitochondrial and cytoplasmic serine hydroxymethyltransferase (SHMT) isozymes are encoded by distinct nuclear genes (SHM1 and SHM2). As in Escherichia coli, SHMT is the major provider of not only glycine, but also of one-carbon units [PMID 9398220]. When yeast was grown on L-serine as the primary one-carbon source, the cytoplasmic isozyme was the main provider of glycine and one-carbon groups for purine synthesis. When grown on glycine, the mitochondrial SHMT was the predominant isozyme catalyzing the synthesis of serine from glycine and one-carbon units. However, when both serine and glycine were present, the mitochondrial SHMT made a significant contribution of one-carbon units, but not glycine, for purine synthesis [PMID 9398220].
